Organism: Marchantia polymorpha
Source: MapMan bin assignment (MapMan store resource 538)

Genes assigned to this bin (1):
- mapoly0001s0025

MapMan bin: Photosynthesis > photophosphorylation > photosystem II > LHC-II complex > component LHCb4
Identifier: 1.1.1.1.2
Parent bin: Photosynthesis > photophosphorylation > photosystem II > LHC-II complex
